Dimethylallyl diphosphate biosynthesis in Vibrio mimicus

Class: Isoprenoid biosynthesis. Proteins placed by automatic annotation (unreviewed entries).

Sub-pathway: dimethylallyl diphosphate from (2E)-4-hydroxy-3-methylbutenyl diphosphate
Step 1 of 1: 4-hydroxy-3-methylbut-2-enyl diphosphate reductase (EC 1.17.7.4). Genes: ispH (AL544_016710, A0A2J9V1F0)
  isopentenyl diphosphate + 2 oxidized [2Fe-2S]-[ferredoxin] + H2O = (2E)-4-hydroxy-3-methylbut-2-enyl diphosphate + 2 reduced [2Fe-2S]-[ferredoxin] + 2 H(+) [RHEA:24488]
  dimethylallyl diphosphate + 2 oxidized [2Fe-2S]-[ferredoxin] + H2O = (2E)-4-hydroxy-3-methylbut-2-enyl diphosphate + 2 reduced [2Fe-2S]-[ferredoxin] + 2 H(+) [RHEA:24825]
